# Do025071.1 targets

Organism: Dichanthelium oligosanthes
Source: PlantRegMap
Method: promoter scan with the factor's binding motif, no further support

Genes with the motif in their promoter (128):
Do026415.1, Do009539.1, Do026200.1, Do028101.1, Do000521.1, Do028309.1, Do021956.1, Do001597.1, Do016547.1, Do005594.1, Do025018.1, Do010246.1, Do025089.1, Do021230.1, Do022742.1, Do008112.1, Do017672.1, Do029197.1, Do015171.1, Do000793.1, Do009679.1, Do014093.1, Do009729.1, Do016717.1, Do012712.1,
Do022253.1, Do015785.1, Do010981.1, Do020829.1, Do026328.1, Do024649.1, Do021006.1, Do028414.1, Do029124.1, Do028590.1, Do022733.1, Do028297.1, Do015838.1, Do029090.1, Do026542.1, Do029269.1, Do027196.1, Do025814.1, Do005133.1, Do000363.1, Do004323.1, Do013462.1, Do004351.1, Do014663.1, Do000766.1,
Do029545.1, Do010080.1, Do025478.1, Do009750.1, Do008178.1, Do026797.1, Do012110.1, Do018204.1, Do022519.1, Do015551.1, Do027692.1, Do005642.1, Do021984.1, Do019166.1, Do005970.1, Do024923.1, Do014177.1, Do027497.1, Do024748.1, Do006664.1, Do016772.1, Do001080.1, Do003555.1, Do013494.1, Do006670.1,
Do001796.1, Do008750.1, Do029921.1, Do009205.1, Do021672.1, Do003951.1, Do014579.1, Do023974.1, Do000475.1, Do012007.1, Do018660.1, Do029492.1, Do013268.1, Do010637.1, Do026726.1, Do019679.1, Do007113.1, Do018365.1, Do012536.1, Do019201.1, Do017843.1, Do024994.1, Do012225.1, Do008157.1, Do001429.1,
Do025570.1, Do010130.1, Do026183.1, Do016773.1, Do005442.1, Do014726.1, Do002303.1, Do001997.1, Do029746.1, Do005327.1, Do014728.1, Do002307.1, Do012594.1, Do024223.1, Do004924.1, Do003741.1, Do004810.1, Do016032.1, Do016428.1, Do029360.1, Do009699.1, Do008026.1, Do003431.1, Do018253.1, Do020824.1,
Do008063.1, Do016561.1, Do001556.1
